Pyrimidine de novo biosynthesis in Medicago truncatula

Organism: Medicago truncatula. PlantSEED functional roles with their genes and reactions; genes were assigned by protein similarity to curated Arabidopsis enzymes.

Carbonic anhydrase (EC 4.2.1.1)
  genes: Medtr6g006990.6, Medtr3g077940.5, Medtr3g077930.1
  H+ + H2CO3 <=> H2O + CO2
Apyrase, ATP-diphosphatase (EC 3.6.1.5)
  genes: Medtr7g085200.2, Medtr7g085180.1, Medtr4g036220.1, Medtr6g033000.1, Medtr7g085120.1, Medtr7g085090.1, Medtr7g085150.1
  H2O + CDP => Phosphate + CMP + H+
  H2O + TTP => Phosphate + H+ + dTDP
  H2O + CTP => Phosphate + H+ + CDP
  H2O + UTP => Phosphate + UDP + H+
  H2O + UDP => Phosphate + H+ + UMP
  H2O + dTDP => Phosphate + H+ + dTMP
Uridine monophosphate/cytidine monophosphate kinase (EC 2.7.4.14)
  genes: Medtr8g009520.1
  ATP + UMP <=> ADP + UDP
  ATP + CMP <=> ADP + CDP
Nucleoside diphosphate kinase (EC 2.7.4.6)
  genes: Medtr8g007235.1, Medtr4g104030.1, Medtr8g099450.1, Medtr8g099455.3, Medtr5g009310.1
  ATP + dCDP <=> ADP + dCTP
  ATP + dTDP <=> ADP + TTP
  ATP + GDP <=> ADP + GTP
  ATP + dUDP <=> ADP + dUTP
  ATP + CDP <=> ADP + CTP
  ATP + UDP <=> ADP + UTP
  ATP + dADP <=> ADP + dATP
  ATP + dGDP <=> ADP + dGTP
5'-nucleotidase (EC 3.1.3.5)
  genes: Medtr1g090380.1, Medtr1g104500.1, Medtr5g006300.1, Medtr5g006290.1, Medtr2g099720.1
  H2O + Nicotinamide ribonucleotide <=> Phosphate + N-Ribosylnicotinamide
  H2O + CMP => Phosphate + Cytidine
  H2O + UMP => Phosphate + Uridine
Carbamoyl-phosphate synthase large chain (EC 6.3.5.5)
  genes: Medtr2g093280.1
  H2O + 2 ATP + L-Glutamine + H2CO3 <=> 2 ADP + Phosphate + L-Glutamate + 2 H+ + Carbamoylphosphate
Carbamoyl-phosphate synthase small chain (EC 6.3.5.5)
  genes: Medtr3g095490.1, Medtr4g103830.1
  H2O + 2 ATP + L-Glutamine + H2CO3 <=> 2 ADP + Phosphate + L-Glutamate + 2 H+ + Carbamoylphosphate
Aspartate carbamoyltransferase (EC 2.1.3.2)
  genes: Medtr5g093570.1, Medtr4g096900.2
  L-Aspartate + Carbamoylphosphate <=> Phosphate + H+ + N-Carbamoyl-L-aspartate
Dihydroorotase (EC 3.5.2.3)
  genes: Medtr4g078370.2
  H2O + S-Dihydroorotate <=> H+ + N-Carbamoyl-L-aspartate
Orotidine 5'-phosphate decarboxylase (EC 4.1.1.23)
  genes: Medtr1g025060.1, Medtr8g038390.1, Medtr3g017580.2
  H+ + Orotidylic acid => CO2 + UMP
Uridine nucleosidase (EC 3.2.2.3)
  genes: Medtr7g104270.1
  H2O + Uridine => Uracil + beta-D-Ribofuranose
Uracil phosphoribosyltransferase (EC 2.4.2.9)
  genes: Medtr4g020090.1
  PPi + UMP <=> Uracil + PRPP
Orotate phosphoribosyltransferase (EC 2.4.2.10)
  genes: Medtr1g025060.1, Medtr8g038390.1, Medtr3g017580.2
  PPi + Orotidylic acid <=> PRPP + Orotate
Ribonucleotide reductase of class Ia (aerobic), alpha subunit (EC 1.17.4.1)
  genes: Medtr8g092510.1, Medtr3g009480.1
  H2O + dUTP + Ox-Thioredoxin <=> UTP + Red-Thioredoxin
  H2O + dCTP + Ox-Thioredoxin <=> CTP + Red-Thioredoxin
  H2O + dADP + Ox-Thioredoxin <=> ADP + Red-Thioredoxin
  H2O + dGDP + Ox-Thioredoxin <=> GDP + Red-Thioredoxin
  H2O + dCDP + Ox-Thioredoxin <=> CDP + Red-Thioredoxin
  H2O + dGTP + Ox-Thioredoxin <=> GTP + Red-Thioredoxin
  H2O + dUDP + Ox-Thioredoxin <=> UDP + Red-Thioredoxin
  H2O + dATP + Ox-Thioredoxin <=> ATP + Red-Thioredoxin
Ribonucleotide reductase of class Ia (aerobic), beta subunit (EC 1.17.4.1)
  genes: Medtr4g117370.1, Medtr1g050472.1, Medtr8g469010.1, Medtr7g029110.1, Medtr0268s0080.1
  H2O + dUTP + Ox-Thioredoxin <=> UTP + Red-Thioredoxin
  H2O + dCTP + Ox-Thioredoxin <=> CTP + Red-Thioredoxin
  H2O + dADP + Ox-Thioredoxin <=> ADP + Red-Thioredoxin
  H2O + dGDP + Ox-Thioredoxin <=> GDP + Red-Thioredoxin
  H2O + dCDP + Ox-Thioredoxin <=> CDP + Red-Thioredoxin
  H2O + dGTP + Ox-Thioredoxin <=> GTP + Red-Thioredoxin
  H2O + dUDP + Ox-Thioredoxin <=> UDP + Red-Thioredoxin
  H2O + dATP + Ox-Thioredoxin <=> ATP + Red-Thioredoxin
Deoxycytidine monophosphate deaminase (EC 3.5.4.12)
  genes: Medtr4g103300.1, Medtr4g071665.1, Medtr4g057655.1
  H2O + H+ + dCMP => NH3 + dUMP
Thymidylate synthase (EC 2.1.1.45)
  genes: Medtr4g070670.1, Medtr6g015630.3, Medtr3g117080.1
  5-10-Methylenetetrahydrofolate + dUMP => dTMP + Dihydrofolate
Thymidylate kinase (EC 2.7.4.9)
  genes: Medtr0271s0010.1, Medtr0274s0020.1
  ATP + dTMP <=> ADP + dTDP
CTP synthase (EC 6.3.4.2)
  genes: Medtr8g070540.1, Medtr8g446910.1, Medtr2g062770.1, Medtr1g087440.4
  H2O + ATP + L-Glutamine + UTP <=> ADP + Phosphate + L-Glutamate + CTP + 2 H+
Deoxyuridine 5'-triphosphate nucleotidohydrolase (EC 3.6.1.23)
  genes: Medtr3g063110.1
  H2O + dUTP => PPi + H+ + dUMP
Dihydroorotate dehydrogenase [quinone] (EC 1.3.5.2)
  genes: Medtr1g114530.1
  S-Dihydroorotate + Ubiquinone-8 => Orotate + Ubiquinol-8

Class: Energy; Nucleic acids

MetaCyc pathways covered: UMP biosynthesis I